# Nitrogen metabolism - Helicobacter hepaticus
KEGG pathway hhe00910
Organism: Helicobacter hepaticus (Prokaryotes > Bacteria > Campylobacterota > Helicobacter)
Genes are placed on KEGG's reference pathway by orthology. The organism may not use every step.
Class: Metabolism > Energy metabolism

The biological process of the nitrogen cycle is a complex interplay among different microorganisms catalyzing different reactions, where nitrogen is found in various oxidation states ranging from +5 in nitrate to -3 in ammonia. The core nitrogen cycle involves four reduction pathways and two oxidation pathways. Nitrogen fixation is the process of reducing atmospheric molecular nitrogen to ammonia, a biologically useful reduced form incorporated into amino acids and other vital compounds. The ability of fixing atmospheric nitrogen by the nitrogenase enzyme complex is present in restricted prokaryotes (diazotrophs). The other reduction pathways are assimilatory nitrate reduction and dissimilatory nitrate reduction both for conversion to ammonia, and denitrification. Denitrification is a respiration in which nitrate or nitrite is reduced as a terminal electron acceptor under low oxygen or anoxic conditions, producing gaseous nitrogen compounds (N2, NO and N2O) to the atmosphere. The two oxidation pathways are nitrification and anaerobic ammonium oxidation (anammox). Nitrification is the oxidation of ammonia (NH3) with oxygen into nitrite followed by the oxidation of nitrite into nitrate. The first step is performed by ammonia-oxidizing microorganisms (e.g., Nitrosomonas and Nitrosococcus) and the second step by nitrite-oxidizing microorganisms (e.g., Nitrobacter). Anammox is a biochemical process of oxidizing ammonium (NH4+) into dinitrogen gas (N2) using nitrite as an electron acceptor. It occurs in the anammoxosome, a membrane bound compartment inside the cytoplasm, of anammox bacteria (e.g., Planctomycetes).

Dissimilatory nitrate reduction, nitrate => ammonia (module M00530, complete in this genome):
1. Nitrate => Nitrite. Nitrite + Acceptor + H2O <=> Nitrate + Reduced acceptor (R00798, EC 1.7.99.-). Catalysed by nitrate reductase (cytochrome): napA (HH_0158); nitrate reductase (cytochrome), electron transfer subunit: napB (HH_0161). Alternatively: 2 Ferrocytochrome + Nitrate <=> 2 Ferricytochrome + Nitrite + H2O (R03071, EC 1.9.6.1). Catalysed by nitrate reductase (cytochrome): napA.
2. Nitrite => Ammonia. Ammonia + 2 H2O + 6 Ferricytochrome c <=> Nitrite + 6 Ferrocytochrome c + 6 H+ (R05712, EC 1.7.2.2). Catalysed by nitrite reductase (cytochrome c-552): HH_0217; cytochrome c nitrite reductase small subunit: HH_0215.

Further reactions:
Ammonia => L-Glutamine. ATP + L-Glutamate + Ammonia <=> ADP + Orthophosphate + L-Glutamine (R00253, EC 6.3.1.2). Catalysed by glutamine synthetase: glnA (HH_0560).
L-Glutamate <=> Ammonia. L-Glutamate + NADP+ + H2O <=> 2-Oxoglutarate + Ammonia + NADPH + H+ (R00248, EC 1.4.1.4). Catalysed by glutamate dehydrogenase (NADP+): gdhA (HH_1241).
CO2 => HCO3-. HCO3- + H+ <=> CO2 + H2O (R10092, EC 4.2.1.1). Catalysed by carbonic anhydrase: icfA (HH_0040); carbonic anhydrase: HH_0921.
2-Nitropropane => Nitrite. Ethylnitronate + Oxygen + Reduced FMN <=> Acetaldehyde + Nitrite + FMN + H2O (R00025, EC 1.13.12.16). Catalysed by nitronate monooxygenase: HH_0829.

Modules complete in this genome:
Dissimilatory nitrate reduction, nitrate => ammonia (M00530)
